A KEGG organism pathway
Organism: Anopheles gambiae (malaria mosquito) (Eukaryotes > Animals > Insects > Diptera)
Derived from the reference map by orthology, which does not show that the pathway is active here.

[Reaction sequence 1]
1) D-Galactose <=> alpha-D-Galactose (R10619, EC 5.1.3.3). Catalysed by aldose 1-epimerase: 1274524.
2) alpha-D-Galactose => alpha-D-Galactose 1-phosphate. ATP + alpha-D-Galactose <=> ADP + alpha-D-Galactose 1-phosphate (R01092, EC 2.7.1.6). Catalysed by galactokinase: 1273050.
3) alpha-D-Galactose 1-phosphate + UDP-glucose <=> UDP-alpha-D-galactose + D-Glucose 1-phosphate. UDP-glucose + alpha-D-Galactose 1-phosphate <=> D-Glucose 1-phosphate + UDP-alpha-D-galactose (R00955, EC 2.7.7.12). Catalysed by UDPglucose--hexose-1-phosphate uridylyltransferase: Galt (1274595).
4) UDP-alpha-D-galactose <=> UDP-glucose. UDP-glucose <=> UDP-alpha-D-galactose (R00291, EC 5.1.3.2). Catalysed by UDP-glucose 4-epimerase: 1275512, Gale (1280425).

[Further reactions]
  D-Galactose <=> Galactitol. D-Galactose + NADH + H+ <=> Galactitol + NAD+ (R01093, EC 1.1.1.21). Catalysed by aldehyde reductase: 1279674, 1269442, 1269441, 1269446, 1269450, 1270854.
  D-Tagatose 6-phosphate <=> D-Tagatose 1,6-bisphosphate. D-Tagatose 6-phosphate + ATP <=> D-Tagatose 1,6-bisphosphate + ADP (R03236, EC 2.7.1.11). Catalysed by 6-phosphofructokinase 1: Pfk (1269584).
  D-Tagatose 6-phosphate <=> D-Tagatose 1,6-bisphosphate. CTP + D-Tagatose 6-phosphate <=> CDP + D-Tagatose 1,6-bisphosphate (R03237, EC 2.7.1.11). Catalysed by 6-phosphofructokinase 1: Pfk.
  D-Tagatose 6-phosphate <=> D-Tagatose 1,6-bisphosphate. UTP + D-Tagatose 6-phosphate <=> UDP + D-Tagatose 1,6-bisphosphate (R03238, EC 2.7.1.11). Catalysed by 6-phosphofructokinase 1: Pfk.
  D-Tagatose 6-phosphate <=> D-Tagatose 1,6-bisphosphate. ITP + D-Tagatose 6-phosphate <=> IDP + D-Tagatose 1,6-bisphosphate (R03239, EC 2.7.1.11). Catalysed by 6-phosphofructokinase 1: Pfk.
  D-Galactose <=> Galactitol. D-Galactose + NADPH + H+ <=> Galactitol + NADP+ (R01095, EC 1.1.1.21). Catalysed by aldehyde reductase: 1279674, 1269442, 1269441, 1269446, 1269450, 1270854.
  Lactose => alpha-D-Glucose + D-Galactose. Lactose + H2O <=> alpha-D-Glucose + D-Galactose (R01678, EC 3.2.1.23). Catalysed by beta-galactosidase: 4576940.
  Sucrose => D-Glucose + D-Fructose. Sucrose + H2O <=> D-Fructose + D-Glucose (R00801, EC 3.2.1.20). Catalysed by alpha-glucosidase: 1278706, 1280462, 1281368, 1280730, 3291863, 1279928; lysosomal alpha-glucosidase: 3290485.
  D-Glucose 1-phosphate <=> UDP-glucose. UTP + D-Glucose 1-phosphate <=> Diphosphate + UDP-glucose (R00289, EC 2.7.7.9). Catalysed by UTP--glucose-1-phosphate uridylyltransferase: UGP (1281916).
  D-Glucose 1-phosphate <=> alpha-D-Glucose 6-phosphate (R00959, EC 5.4.2.2). Catalysed by phosphoglucomutase: Pgm1 (1276527).

Name of this pathway: Galactose metabolism - Anopheles gambiae (malaria mosquito)
KEGG pathway aga00052
Class: Metabolism > Carbohydrate metabolism

[Modules complete in this genome]
  Galactose degradation, Leloir pathway, galactose => alpha-D-glucose-1P (M00632)
  UDP-Gal biosynthesis, Gal => UDP-Gal (M00554)
